DUMP biosynthesis in Paraburkholderia fungorum

Class: Pyrimidine metabolism. Proteins placed by automatic annotation (unreviewed entries).

Sub-pathway: dUMP from dCTP (dUTP route)
Step 1 of 2: dCTP deaminase (EC 3.5.4.13). Genes: dcd (SAMN05443245_1037, A0A1H1A6T0)
  dCTP + H2O + H(+) = dUTP + NH4(+) [RHEA:22680]
Step 2 of 2: dUTP diphosphatase (EC 3.6.1.23). Genes: dut (SAMN05443245_2808, A0A1H1DUV4)
  dUTP + H2O = dUMP + diphosphate + H(+) [RHEA:10248]
